L-homocysteine biosynthesis in Mycolicibacterium iranicum

Class: Amino-acid biosynthesis. Proteins placed by automatic annotation (unreviewed entries).

Sub-pathway: L-homocysteine from S-adenosyl-L-homocysteine
Step 1 of 1: adenosylhomocysteinase (EC 3.13.2.1). Genes: ahcY (FHR72_002810, A0A839QAU4)
  S-adenosyl-L-homocysteine + H2O = L-homocysteine + adenosine [RHEA:21708]
